Adenosylcobalamin biosynthesis in Thermosulfidibacter takaii ABI70S6

Class: Cofactor biosynthesis. Proteins placed by automatic annotation (unreviewed entries).

Sub-pathway: cob(II)yrinate a,c-diamide from sirohydrochlorin (anaerobic route)
Step 6 of 10: cobalt-precorrin-5B (C(1))-methyltransferase (EC 2.1.1.195). Genes: cbiD (TST_1526, A0A0S3QVE4)
  Co-precorrin-5B + S-adenosyl-L-methionine = Co-precorrin-6A + S-adenosyl-L-homocysteine [RHEA:26285]
Step 10 of 10: cobyrinate a,c-diamide synthase (glutamine-hydrolyzing) (EC 6.3.5.11). Genes: cobB (TST_0334, A0A0S3QS45)
  cob(II)yrinate + 2 L-glutamine + 2 ATP + 2 H2O = cob(II)yrinate a,c diamide + 2 L-glutamate + 2 ADP + 2 phosphate + 2 H(+) [RHEA:26289]

Sub-pathway: adenosylcobalamin from cob(II)yrinate a,c-diamide
Step 5 of 7: adenosylcobinamide-phosphate guanylyltransferase (EC 2.7.7.62); adenosylcobinamide kinase (EC 2.7.1.156). Genes: cobP (TST_0937, A0A0S3QTT4)
  adenosylcob(III)inamide phosphate + GTP + H(+) = adenosylcob(III)inamide-GDP + diphosphate [RHEA:22712]
  adenosylcob(III)inamide + ATP = adenosylcob(III)inamide phosphate + ADP + H(+) [RHEA:15769]
  adenosylcob(III)inamide + GTP = adenosylcob(III)inamide phosphate + GDP + H(+) [RHEA:15765]
Step 7 of 7: adenosylcobinamide-GDP ribazoletransferase (EC 2.7.8.26). Genes: cobS (TST_1572, A0A0S3QVK7)
  alpha-ribazole 5'-phosphate + adenosylcob(III)inamide-GDP = adenosylcob(III)alamin 5'-phosphate + GMP + H(+) [RHEA:23560]
  alpha-ribazole + adenosylcob(III)inamide-GDP = adenosylcob(III)alamin + GMP + H(+) [RHEA:16049]

Not placed at a step:
Other members. Genes: cobM (TST_0708, A0A0S3QT45), cobL (TST_0707, A0A0S3QT47), cobJ (TST_0709, A0A0S3QT68), cbiB (TST_0938, A0A0S3QTU1), cobI- (TST_1528, A0A0S3QVE9), cobQ (TST_1549, A0A0S3QVI3)
